A KEGG organism pathway
Organism: Verticillium alfalfae (Eukaryotes > Fungi > Ascomycetes > Sordariomycetes)
The steps and any description are KEGG's general ones. This genome's genes are matched to them by orthology.

Reactions
- (3S)-3-Hydroxyacyl-CoA <=> trans-2,3-Dehydroacyl-CoA. (3S)-3-Hydroxyacyl-CoA <=> trans-2,3-Dehydroacyl-CoA + H2O (R02685, EC 4.2.1.17). Catalysed by enoyl-CoA hydratase: VDBG_02437, VDBG_02839, VDBG_05776.
- (S)-Hydroxyhexanoyl-CoA <=> trans-Hex-2-enoyl-CoA. (S)-Hydroxyhexanoyl-CoA <=> trans-Hex-2-enoyl-CoA + H2O (R04749, EC 4.2.1.17). Catalysed by enoyl-CoA hydratase: VDBG_02437, VDBG_02839, VDBG_05776.
- (S)-3-Hydroxyoctanoyl-CoA <=> trans-Oct-2-enoyl-CoA. (S)-3-Hydroxyoctanoyl-CoA <=> trans-Oct-2-enoyl-CoA + H2O (R04746, EC 4.2.1.17). Catalysed by enoyl-CoA hydratase: VDBG_02437, VDBG_02839, VDBG_05776.
- (S)-Hydroxydecanoyl-CoA <=> trans-Dec-2-enoyl-CoA. (S)-Hydroxydecanoyl-CoA <=> trans-Dec-2-enoyl-CoA + H2O (R04744, EC 4.2.1.17). Catalysed by enoyl-CoA hydratase: VDBG_02437, VDBG_02839, VDBG_05776.
- (S)-3-Hydroxydodecanoyl-CoA <=> 2-trans-Dodecenoyl-CoA. (S)-3-Hydroxydodecanoyl-CoA <=> 2-trans-Dodecenoyl-CoA + H2O (R04170, EC 4.2.1.17). Catalysed by enoyl-CoA hydratase: VDBG_02437, VDBG_02839, VDBG_05776.
- (S)-3-Hydroxytetradecanoyl-CoA <=> trans-Tetradec-2-enoyl-CoA. (S)-3-Hydroxytetradecanoyl-CoA <=> trans-Tetradec-2-enoyl-CoA + H2O (R04740, EC 4.2.1.17). Catalysed by enoyl-CoA hydratase: VDBG_02437, VDBG_02839, VDBG_05776.
- (S)-3-Hydroxyhexadecanoyl-CoA <=> trans-Hexadec-2-enoyl-CoA. (S)-3-Hydroxyhexadecanoyl-CoA <=> trans-Hexadec-2-enoyl-CoA + H2O (R04738, EC 4.2.1.17). Catalysed by enoyl-CoA hydratase: VDBG_02437, VDBG_02839, VDBG_05776.
- Palmitoyl-CoA => Hexadecanoic acid. Palmitoyl-CoA + H2O <=> CoA + Hexadecanoic acid (R01274, EC 3.1.2.22). Catalysed by palmitoyl-protein thioesterase: VDBG_01114.
- Malonyl-CoA + Very-long-chain acyl-CoA => Very-long-chain 3-oxoacyl-CoA. Very-long-chain acyl-CoA + Malonyl-CoA <=> Very-long-chain 3-oxoacyl-CoA + CO2 + CoA (R10825, EC 2.3.1.199). Catalysed by fatty acid elongase 3: VDBG_04167.
- Very-long-chain 3-oxoacyl-CoA => Very-long-chain (3R)-3-hydroxyacyl-CoA. Very-long-chain (3R)-3-hydroxyacyl-CoA + NADP+ <=> Very-long-chain 3-oxoacyl-CoA + NADPH + H+ (R10826, EC 1.1.1.330). Catalysed by 17beta-estradiol 17-dehydrogenase / very-long-chain 3-oxoacyl-CoA reductase: VDBG_01135.
- Very-long-chain (3R)-3-hydroxyacyl-CoA => Very-long-chain trans-2,3-dehydroacyl-CoA. Very-long-chain (3R)-3-hydroxyacyl-CoA <=> Very-long-chain trans-2,3-dehydroacyl-CoA + H2O (R10827, EC 4.2.1.134). Catalysed by very-long-chain (3R)-3-hydroxyacyl-CoA dehydratase: VDBG_02620, VDBG_04601.
- Very-long-chain trans-2,3-dehydroacyl-CoA => Long-chain acyl-CoA. Very-long-chain acyl-CoA + NADP+ <=> Very-long-chain trans-2,3-dehydroacyl-CoA + NADPH + H+ (R10828, EC 1.3.1.93). Catalysed by very-long-chain enoyl-CoA reductase: VDBG_05577.

Name of this pathway: Fatty acid elongation - Verticillium alfalfae
KEGG pathway val00062
Class: Metabolism > Lipid metabolism

Modules complete in this genome
- Fatty acid elongation in endoplasmic reticulum (M00415)
